NAD(+) biosynthesis in Bernardetia litoralis DSM 6794

Class: Cofactor biosynthesis. Proteins placed by automatic annotation (unreviewed entries).

Sub-pathway: nicotinate D-ribonucleotide from nicotinate
Step 1 of 1: nicotinate phosphoribosyltransferase (EC 6.3.4.21). Genes: Fleli_2050 (I4AKE9)
  5-phospho-alpha-D-ribose 1-diphosphate + nicotinate + ATP + H2O = nicotinate beta-D-ribonucleotide + ADP + phosphate + diphosphate [RHEA:36163]

Sub-pathway: quinolinate from L-kynurenine
Step 1 of 3: kynurenine 3-monooxygenase (EC 1.14.13.9). Genes: kmo (Fleli_3095, I4ANA0)
  L-kynurenine + NADPH + O2 + H(+) = 3-hydroxy-L-kynurenine + NADP(+) + H2O [RHEA:20545]
Step 2 of 3: kynureninase (EC 3.7.1.3). Genes: kynU (Fleli_0049, I4AF25)
  L-kynurenine + H2O = anthranilate + L-alanine + H(+) [RHEA:16813]
  3-hydroxy-L-kynurenine + H2O = 3-hydroxyanthranilate + L-alanine + H(+) [RHEA:25143]
Step 3 of 3: 3-hydroxyanthranilate 3,4-dioxygenase (EC 1.13.11.6). Genes: nbaC (Fleli_2019, I4AKB8)
  3-hydroxyanthranilate + O2 = (2Z,4Z)-2-amino-3-carboxymuconate 6-semialdehyde [RHEA:17953]

Sub-pathway: nicotinate D-ribonucleotide from quinolinate
Step 1 of 1: nicotinate-nucleotide diphosphorylase (carboxylating) (EC 2.4.2.19). Genes: Fleli_0953 (I4AHH2)
  nicotinate beta-D-ribonucleotide + CO2 + diphosphate = quinolinate + 5-phospho-alpha-D-ribose 1-diphosphate + 2 H(+) [RHEA:12733]

Sub-pathway: deamido-NAD(+) from nicotinate D-ribonucleotide
Step 1 of 1: nicotinate-nucleotide adenylyltransferase (EC 2.7.7.18). Genes: nadD (Fleli_3544, I4APH8)
  nicotinate beta-D-ribonucleotide + ATP + H(+) = deamido-NAD(+) + diphosphate [RHEA:22860]

Sub-pathway: NAD(+) from deamido-NAD(+) (L-Gln route)
Step 1 of 1: NAD(+) synthase (glutamine-hydrolyzing) (EC 6.3.5.1). Genes: nadE (Fleli_1390, I4AIN6)
  deamido-NAD(+) + L-glutamine + ATP + H2O = L-glutamate + AMP + diphosphate + NAD(+) + H(+) [RHEA:24384]
